Sulfur metabolism - Anastrepha obliqua (West Indian fruit fly)
KEGG pathway aoq00920
Organism: Anastrepha obliqua (West Indian fruit fly) (Eukaryotes > Animals > Insects > Diptera)
Derived from the reference map by orthology, which does not show that the pathway is active here.
Only part of this genome's gene assignments is listed here.
Class: Metabolism > Energy metabolism

Sulfur is an essential element for life and the metabolism of organic sulfur compounds plays an important role in the global sulfur cycle. Sulfur occurs in various oxidation states ranging from +6 in sulfate to -2 in sulfide (H2S). Sulfate reduction can occur in both an energy consuming assimilatory pathway and an energy producing dissimilatory pathway. The assimilatory pathway, which is found in a wide range of organisms, produces reduced sulfur compounds for the biosynthesis of S-containing amino acids and does not lead to direct excretion of sulfide. In the dissimilatory pathway, which is restricted to obligatory anaerobic bacterial and archaeal lineages, sulfate (or sulfur) is the terminal electron acceptor of the respiratory chain producing large quantities of inorganic sulfide. Both pathways start from the activation of sulfate by reaction with ATP to form adenylyl sulfate (APS). In the assimilatory pathway APS is converted to 3'-phosphoadenylyl sulfate (PAPS) and then reduced to sulfite, and sulfite is further reduced to sulfide by the assimilatory sulfite reductase. In the dissimilatory pathway APS is directly reduced to sulfite, and sulfite is further reduced to sulfide by the dissimilatory sulfite reductase. The capacity for oxidation of sulfur is quite widespread among bacteria and archaea, comprising phototrophs and chemolithoautotrophs. The SOX (sulfur-oxidation) system is a well-known sulfur oxidation pathway and is found in both photosynthetic and non-photosynthetic sulfur-oxidizing bacteria. Green sulfur bacteria and purple sulfur bacteria carry out anoxygenic photosynthesis with reduced sulfur compounds such as sulfide and elemental sulfur, as well as thiosulfate (in some species with the SOX system), as the electron donor for photoautotrophic growth. In some chemolithoautotrophic sulfur oxidizers (such as Thiobacillus denitrificans), it has been suggested that dissimilatory sulfur reduction enzymes operate in the reverse direction, forming a sulfur oxidation pathway from sulfite to APS and then to sulfate.

Reactions
* Sulfate <=> Adenylyl sulfate. ATP + Sulfate <=> Diphosphate + Adenylyl sulfate (R00529, EC 2.7.7.4). Catalysed by 3'-phosphoadenosine 5'-phosphosulfate synthase: Papss (129248033).
* Adenylyl sulfate => 3'-Phosphoadenylyl sulfate. ATP + Adenylyl sulfate <=> ADP + 3'-Phosphoadenylyl sulfate (R00509, EC 2.7.1.25). Catalysed by 3'-phosphoadenosine 5'-phosphosulfate synthase: Papss.
* 3'-Phosphoadenylyl sulfate => Adenylyl sulfate. 3'-Phosphoadenylyl sulfate + H2O <=> Adenylyl sulfate + Orthophosphate (R00508, EC 3.1.3.7). Catalysed by 3'(2'), 5'-bisphosphate nucleotidase: 129251444; Golgi-resident PAP phosphatase: 129239574.
* Sulfite => Sulfate. Sulfite + Oxygen + H2O <=> Sulfate + Hydrogen peroxide (R00533, EC 1.8.3.1). Catalysed by sulfite oxidase: shop (129237618).
* Hydrogen sulfide => S-Sulfanylglutathione. Hydrogen sulfide + Glutathione + Quinone <=> S-Sulfanylglutathione + Hydroquinone (R11929, EC 1.8.5.8). Catalysed by eukaryotic sulfide quinone oxidoreductase: Sqor (129241590).
* S-Sulfanylglutathione => Sulfite. S-Sulfanylglutathione + Oxygen + H2O <=> Glutathione + Sulfite (R08678, EC 1.13.11.18). Catalysed by sulfur dioxygenase: 129243431.
* Methanethiol => Hydrogen sulfide. Methanethiol + Oxygen + H2O <=> Hydrogen sulfide + Formaldehyde + Hydrogen peroxide (R01851, EC 1.8.3.4). Catalysed by methanethiol oxidase: 129249853.
